One subsystem of EMBL GEMs endosymbiont TC1 of Trimyema compressum, a genome-scale metabolic model of endosymbiont TC1 of Trimyema compressum: 3 reactions and 3 genes.
The model file names no subsystems; reactions are grouped by the subsystem or pathway that their identifiers have in BiGG, VMH, KEGG or MetaCyc, so a group may be only a fragment of its pathway.

reaction | equation | compartment | EC | gene rule | PMID
Hydroxyacylglutathione hydrolase | H2O + (R)-S-Lactoylglutathione → Reduced glutathione + H+ + D-Lactate | cytosol | 3.1.2.6 | WP_088369859.1 | -
Methylglyoxal synthase | Dihydroxyacetone phosphate → Methylglyoxal + Phosphate | cytosol | 4.2.3.3 | WP_088370413.1 (can also be spontaneous) | -
D-Lactaldehyde:NAD+ 1-oxidoreductase | H+ + Methylglyoxal + NADH → D-Lactaldehyde + NAD+ | cytosol | 1.1.1.79 | WP_088369599.1 | -

Genes: WP_088369859.1, WP_088369599.1, WP_088370413.1

Subsystem: Methylglyoxal Metabolism